A KEGG organism pathway
Organism: Jeongeupia wiesaeckerbachi (Prokaryotes > Bacteria > Betaproteobacteria > Jeongeupia)
Projected from a reference pathway through KEGG orthologs, so not all of it need apply to this organism.
Only part of this genome's gene assignments is listed here.

## Reaction sequence 1 (genes listed for only part of it)
1) Acetyl-CoA + Oxaloacetate <=> Citrate. Citrate + CoA <=> Acetyl-CoA + H2O + Oxaloacetate (R00351, EC 2.3.3.1, 2.3.3.5). Catalysed by citrate synthase: gltA (R0382_002713); 2-methylcitrate synthase: prpC (R0382_002704).
2) Citrate <=> cis-Aconitate. Citrate <=> cis-Aconitate + H2O (R01325, EC 4.2.1.3). Catalysed by aconitate hydratase 2 / 2-methylisocitrate dehydratase: acnB (R0382_002929); aconitate hydratase A / 2-methylisocitrate dehydratase: acnA (R0382_002926).
3) cis-Aconitate <=> Isocitrate. Isocitrate <=> cis-Aconitate + H2O (R01900, EC 4.2.1.3). Catalysed by aconitate hydratase 2 / 2-methylisocitrate dehydratase: acnB; aconitate hydratase A / 2-methylisocitrate dehydratase: acnA.
4) Isocitrate => Glyoxylate. Isocitrate <=> Succinate + Glyoxylate (R00479, EC 4.1.3.1). Catalysed by isocitrate/methylisocitrate lyase: aceA (R0382_001837).
5) Acetyl-CoA + Glyoxylate <=> (S)-Malate. (S)-Malate + CoA <=> Acetyl-CoA + H2O + Glyoxylate (R00472, EC 2.3.3.9). Catalysed by malate synthase: aceB (R0382_001830).
6) (S)-Malate <=> Oxaloacetate. Reaction R00342.

## Further reactions
  Glycine => L-Serine. 5,10-Methylenetetrahydrofolate + Glycine + H2O <=> Tetrahydrofolate + L-Serine (R00945, EC 2.1.2.1). Catalysed by glycine hydroxymethyltransferase: R0382_002688.
  Glycine => Ammonia. Glycine + Tetrahydrofolate + NAD+ <=> 5,10-Methylenetetrahydrofolate + Ammonia + CO2 + NADH + H+ (R01221, EC 1.4.1.27). Catalysed by glycine cleavage system H protein: gcvH (R0382_003563).
  Acetate => Acetyl-CoA. ATP + Acetate + CoA <=> AMP + Diphosphate + Acetyl-CoA (R00235, EC 6.2.1.1). Catalysed by acetyl-CoA synthetase: acs (R0382_000286).
  4-Hydroxy-2-oxoglutarate <=> Pyruvate + Glyoxylate (R00470, EC 4.1.3.42). Catalysed by 2-dehydro-3-deoxyphosphogluconate aldolase / (4S)-4-hydroxy-2-oxoglutarate aldolase: eda (R0382_000068).
  N-Formylderivatives => Formate. 10-Formyltetrahydrofolate + H2O <=> Formate + Tetrahydrofolate (R00944, EC 3.5.1.10). Catalysed by formyltetrahydrofolate deformylase: purU (R0382_003315).

This pathway is Glyoxylate and dicarboxylate metabolism - Jeongeupia wiesaeckerbachi.
KEGG pathway jwk00630
Class: Metabolism > Carbohydrate metabolism

## Modules complete in this genome
  Glyoxylate cycle (M00012)
